Organism: Triticum aestivum
Source: MapMan bin assignment (PLAZA 5.0)

Typical 2-Cys (3):
- LOC123053261 (2-Cys peroxiredoxin BAS1, chloroplastic)
- LOC542768 (2-Cys peroxiredoxin BAS1, chloroplastic)
- LOC123045423 (2-Cys peroxiredoxin BAS1, chloroplastic)

1-Cys (2):
LOC100415869 LOC543108

Type-2 (12):
- LOC123061055 (peroxiredoxin-2F, mitochondrial)
- LOC123061901 (peroxiredoxin-2C)
- LOC123069642 (peroxiredoxin-2F, mitochondrial)
- LOC123070589 (peroxiredoxin-2C)
- LOC123078126 (peroxiredoxin-2F, mitochondrial)
- LOC123078997 (peroxiredoxin-2C)
- LOC123127185 (peroxiredoxin-2E-2, chloroplastic)
- LOC123136781 (peroxiredoxin-2E-2, chloroplastic)
- LOC123144269 (peroxiredoxin-2E-2, chloroplastic)
- LOC123148378 (peroxiredoxin-2E-1, chloroplastic)
- LOC123156199 (peroxiredoxin-2E-1, chloroplastic)
- LOC123166769 (peroxiredoxin-2E-1, chloroplastic)

MapMan bin: Redox homeostasis > thiol-based redox regulation > peroxiredoxin activities
Identifier: 10.4.2
Parent bin: Redox homeostasis > thiol-based redox regulation
Child terms with annotated genes: Redox homeostasis > thiol-based redox regulation > peroxiredoxin activities > typical 2-Cys peroxiredoxin (2-CysPrx) (3); Redox homeostasis > thiol-based redox regulation > peroxiredoxin activities > 1-Cys peroxiredoxin (1-CysPrx) (2); Redox homeostasis > thiol-based redox regulation > peroxiredoxin activities > type-2 peroxiredoxin (PrxII) (12)
